Pathway: Biotin metabolism - Herpetosiphon aurantiacus
KEGG pathway hau00780
Organism: Herpetosiphon aurantiacus (Prokaryotes > Bacteria > Chloroflexota > Herpetosiphon)
Derived from the reference map by orthology, which does not show that the pathway is active here.
Class: Metabolism > Metabolism of cofactors and vitamins

Biotin (vitamin H or vitamin B7) is the essential cofactor of biotin-dependent carboxylases, such as pyruvate carboxylase and acetyl-CoA carboxylase. Mammals cannot synthesize biotin, while in bacteria, fungi, and plants it is synthesized from pimelate thioester through different pathways. In E. coli and many organisms, pimelate thioester is derived from malonyl-ACP. The pathway starts with the methylation to malonyl-ACP methyl ester, followed by the fatty acid chain elongation cycle to form pimeloyl-ACP methyl ester, which is then demethylated to form pimeloyl-ACP. Pimeloyl-ACP is converted to biotin through the final four steps in the biotin bicyclic ring assembly, which are conserved among biotin-producing organisms. In B. subtilis, biotin is derived from pimeloyl-ACP formed by oxidative cleavage of long-chain acyl-ACPs. Some bacteria synthesize biotin from pimeloyl-CoA derived from pimelate. Biotin is covalently attached to biotin-dependent carboxylase by biotin protein ligase, also known as holocarboxylase synthase in mammals, to form an active holocarboxylase. After degradation of the biotinylated carboxylase into biocytin, it is further degraded by biotinidase to release free biotin, which is recycled in holocarboxylase synthesis. Biotin is catabolized by beta-oxidation of the valeric acid side chain or oxidation of sulfur in the heterocyclic ring.

## Pimeloyl-ACP biosynthesis, BioC-BioH pathway, malonyl-ACP => pimeloyl-ACP (module M00572, partly present)
1. Malonyl-[acyl-carrier protein] => Malonyl-[acp] methyl ester. Reaction R09543. No gene is listed for this step.
2. Malonyl-[acp] methyl ester => 3-Ketoglutaryl-[acp] methyl ester. Malonyl-[acp] methyl ester + Malonyl-[acyl-carrier protein] <=> 3-Ketoglutaryl-[acp] methyl ester + CO2 + Acyl-carrier protein (R10115, EC 2.3.1.179). Catalysed by 3-oxoacyl-[acyl-carrier-protein] synthase II: Haur_1587, Haur_2370, Haur_4911.
3. 3-Ketoglutaryl-[acp] methyl ester => 3-Hydroxyglutaryl-[acp] methyl ester. 3-Ketoglutaryl-[acp] methyl ester + NADPH + H+ <=> 3-Hydroxyglutaryl-[acp] methyl ester + NADP+ (R10116, EC 1.1.1.100). Catalysed by 3-oxoacyl-[acyl-carrier protein] reductase: Haur_0746, Haur_0747, Haur_0748, Haur_1493, Haur_3157.
4. 3-Hydroxyglutaryl-[acp] methyl ester => Enoylglutaryl-[acp] methyl ester. 3-Hydroxyglutaryl-[acp] methyl ester <=> Enoylglutaryl-[acp] methyl ester + H2O (R10117, EC 4.2.1.59). Catalysed by 3-hydroxyacyl-[acyl-carrier-protein] dehydratase: Haur_2344.
5. Enoylglutaryl-[acp] methyl ester => Glutaryl-[acp] methyl ester. Enoylglutaryl-[acp] methyl ester + NADPH + H+ <=> Glutaryl-[acp] methyl ester + NADP+ (R10118, EC 1.3.1.10). Catalysed by enoyl-[acyl-carrier protein] reductase I: Haur_3260.
6. Glutaryl-[acp] methyl ester => 3-Ketopimeloyl-[acp] methyl ester. Glutaryl-[acp] methyl ester + Malonyl-[acyl-carrier protein] <=> 3-Ketopimeloyl-[acp] methyl ester + CO2 + Acyl-carrier protein (R10119, EC 2.3.1.179). Catalysed by 3-oxoacyl-[acyl-carrier-protein] synthase II: Haur_1587, Haur_2370, Haur_4911.
7. 3-Ketopimeloyl-[acp] methyl ester => 3-Hydroxypimeloyl-[acp] methyl ester. 3-Ketopimeloyl-[acp] methyl ester + NADPH + H+ <=> 3-Hydroxypimeloyl-[acp] methyl ester + NADP+ (R10120, EC 1.1.1.100). Catalysed by 3-oxoacyl-[acyl-carrier protein] reductase: Haur_0746, Haur_0747, Haur_0748, Haur_1493, Haur_3157.
8. 3-Hydroxypimeloyl-[acp] methyl ester => Enoylpimeloyl-[acp] methyl ester. 3-Hydroxypimeloyl-[acp] methyl ester <=> Enoylpimeloyl-[acp] methyl ester + H2O (R10121, EC 4.2.1.59). Catalysed by 3-hydroxyacyl-[acyl-carrier-protein] dehydratase: Haur_2344.
9. Enoylpimeloyl-[acp] methyl ester => Pimeloyl-[acyl-carrier protein] methyl ester. Enoylpimeloyl-[acp] methyl ester + NADPH + H+ <=> Pimeloyl-[acyl-carrier protein] methyl ester + NADP+ (R10122, EC 1.3.1.10). Catalysed by enoyl-[acyl-carrier protein] reductase I: Haur_3260.
10. Pimeloyl-[acyl-carrier protein] methyl ester => Pimeloyl-[acyl-carrier protein]. Reaction R09725. No gene is listed for this step.

## Further reactions
Biotin => Biotinyl-5'-AMP. ATP + Biotin <=> Diphosphate + Biotinyl-5'-AMP (R01074, EC 6.3.4.15). Catalysed by BirA family transcriptional regulator, biotin operon repressor / biotin---[acetyl-CoA-carboxylase] ligase: Haur_3351.
Biotinyl-5'-AMP => Holo-[carboxylase]. Biotinyl-5'-AMP + Apo-[carboxylase] <=> AMP + Holo-[carboxylase] (R05145, EC 6.3.4.15). Catalysed by BirA family transcriptional regulator, biotin operon repressor / biotin---[acetyl-CoA-carboxylase] ligase: Haur_3351.
